MapMan bin: Chromatin organisation > post-translational histone modification > PRC1 bifunctional histone ubiquitination and methylation reader complex > core components > LHP1 modification reader activity > regulatory protein (ELP1) of LHP1 activity
Species: Manihot esculenta
Database: MapMan bin assignment (MapMan store resource 540)
Identifier: 12.3.4.1.3.2
Parent bin: Chromatin organisation > post-translational histone modification > PRC1 bifunctional histone ubiquitination and methylation reader complex > core components > LHP1 modification reader activity

Genes assigned to this bin (1):
- LOC110616855 (WD repeat and HMG-box DNA-binding protein 1)
